Prodigiosin biosynthesis - Streptomyces mobaraensis
KEGG pathway smob00333
Organism: Streptomyces mobaraensis (Prokaryotes > Bacteria > Actinomycetota > Streptomyces)
Genes are placed on KEGG's reference pathway by orthology. The organism may not use every step.
Only part of this genome's gene assignments is listed here.
Class: Metabolism > Biosynthesis of other secondary metabolites

## Reactions
* trans-2-Octenal => (S)-3-Acetyloctanal. Pyruvate + trans-2-Octenal <=> (S)-3-Acetyloctanal + CO2 (R11141, EC 2.2.1.12). Catalysed by 3-acetyloctanal synthase: J7W19_06255.
* Malonyl-CoA => Dodecanoyl-[acyl-carrier protein]. Malonyl-CoA + Acetyl-CoA <=> Dodecanoyl-[acyl-carrier protein] (R11671). Catalysed by 3-oxoacyl-[acyl-carrier protein] reductase: fabG (J7W19_02400), fabG (J7W19_04035), J7W19_06310, fabG (J7W19_06965), J7W19_07045, J7W19_21260, J7W19_25910, J7W19_30880; [acyl-carrier-protein] S-malonyltransferase: J7W19_09850, J7W19_25905, J7W19_32125.
